Peroxisome - Marinomonas pontica
KEGG pathway mpon04146
Organism: Marinomonas pontica (Prokaryotes > Bacteria > other Gammaproteobacteria > Marinomonas)
Derived from the reference map by orthology, which does not show that the pathway is active here.
Only part of this genome's gene assignments is listed here.
Class: Cellular Processes > Transport and catabolism

Peroxisomes are essential organelles that play a key role in redox signalling and lipid homeostasis. They contribute to many crucial metabolic processes such as fatty acid oxidation, biosynthesis of ether lipids and free radical detoxification. The biogenesis of peroxisomes starts with the early peroxins PEX3, PEX16 and PEX19 and proceeds via several steps. The import of membrane proteins into peroxisomes needs PEX19 for recognition, targeting and insertion via docking at PEX3. Matrix proteins in the cytosol are recognized by peroxisomal targeting signals (PTS) and transported to the docking complex at the peroxisomal membrane. Peroxisomes' deficiencies lead to severe and often fatal inherited peroxisomal disorders (PD). PDs are usually classified in two groups. The first group is disorders of peroxisome biogenesis which include Zellweger syndrome, and the second group is single peroxisomal enzyme deficiencies.

Genes:
- idh (MACH16_23000): isocitrate dehydrogenase, NADP-dependent [K00031; EC 1.1.1.42]
- fadD-1 (MACH16_11190): long-chain-fatty-acid--CoA ligase [K01897; EC 6.2.1.3]
- nudC (MACH16_26630): NADH pyrophosphatase [K03426; EC 3.6.1.22]
- MACH16_15380: superoxide dismutase [K04564; EC 1.15.1.1]
